Basal transcription factors - Calonectris borealis (Cory's shearwater)
KEGG pathway cbor03022
Organism: Calonectris borealis (Cory's shearwater) (Eukaryotes > Animals > Birds > other Neoaves)
The steps and any description are KEGG's general ones. This genome's genes are matched to them by orthology.
Only part of this genome's gene assignments is listed here.
Class: Genetic Information Processing > Transcription

Genes:
* CDK7 (142075586): (RefSeq) cyclin-dependent kinase 7 isoform X1 [K02202; EC 2.7.11.22, 2.7.11.23]
* TBPL1 (142080465): transcription initiation factor TFIID TATA-box-binding protein [K03120]
* TBP (142080621): transcription initiation factor TFIID TATA-box-binding protein [K03120]
* TBPL2 (142083169): transcription initiation factor TFIID TATA-box-binding protein [K03120]
* GTF2I (142090699): transcription initiation factor TFII-I [K03121]
* GTF2A2 (142086795): transcription initiation factor TFIIA small subunit [K03123]
* GTF2B (142084937): transcription initiation factor TFIIB [K03124]
* TAF1 (142087679): (RefSeq) transcription initiation factor TFIID subunit 1 isoform X1 [K03125; EC 2.3.1.48, 2.7.11.1]
* TAF12 (142092933): transcription initiation factor TFIID subunit 12 [K03126]
* TAF13 (142090021): transcription initiation factor TFIID subunit 13 [K03127]
* TAF2 (142078552): transcription initiation factor TFIID subunit 2 [K03128]
* TAF4B (142078812): transcription initiation factor TFIID subunit 4 [K03129]
* 142087288: transcription initiation factor TFIID subunit 4 [K03129]
* TAF4 (142089768): transcription initiation factor TFIID subunit 4 [K03129]
* TAF5L (142080644): transcription initiation factor TFIID subunit 5 [K03130]
* TAF5 (142084362): transcription initiation factor TFIID subunit 5 [K03130]
* TAF6L (142074515): transcription initiation factor TFIID subunit 6 [K03131]
* TAF10 (142078049): transcription initiation factor TFIID subunit 10 [K03134]
* TAF11 (142093156): transcription initiation factor TFIID subunit 11 [K03135]
* 142081882: transcription initiation factor TFIIE subunit alpha [K03136]
* GTF2E1 (142089636): transcription initiation factor TFIIE subunit alpha [K03136]
* GTF2E2 (142082286): transcription initiation factor TFIIE subunit beta [K03137]
* GTF2F1 (142073930): transcription initiation factor TFIIF subunit alpha [K03138]
* GTF2F2 (142077657): transcription initiation factor TFIIF subunit beta [K03139; EC 5.6.2.-]
* GTF2H1 (142088098): (RefSeq) general transcription factor IIH subunit 1 isoform X1 [K03141]
* GTF2H3 (142090243): (RefSeq) general transcription factor IIH subunit 3 isoform X1 [K03143]
* CCNH (142075471): (RefSeq) cyclin-H isoform X1 [K06634]
* MNAT1 (142082642): (RefSeq) CDK-activating kinase assembly factor MAT1 isoform X1 [K10842]
* ERCC3 (142083478): (RefSeq) general transcription and DNA repair factor IIH helicase/translocase subunit XPB isoform X1 [K10843; EC 5.6.2.4]
* ERCC2 (142074047): (RefSeq) general transcription and DNA repair factor IIH helicase subunit XPD isoform X1 [K10844; EC 5.6.2.3]
* GTF2H5 (142080523): (RefSeq) general transcription factor IIH subunit 5 [K10845]
* TAF8 (142093358): transcription initiation factor TFIID subunit 8 [K14649]
* TAF3 (142079277): transcription initiation factor TFIID subunit 3 [K14650]
* TAF15 (142090649): transcription initiation factor TFIID subunit 15 [K14651]
